Starch and sucrose metabolism - Alkalihalophilus pseudofirmus
KEGG pathway bpf00500
Organism: Alkalihalophilus pseudofirmus (Prokaryotes > Bacteria > Bacilli > Alkalihalophilus)
The steps and any description are KEGG's general ones. This genome's genes are matched to them by orthology.
Class: Metabolism > Carbohydrate metabolism

## Glycogen biosynthesis, glucose-1P => glycogen/starch (module M00854, complete in this genome)
1) D-Glucose 1-phosphate => UDP-glucose. UTP + D-Glucose 1-phosphate <=> Diphosphate + UDP-glucose (R00289, EC 2.7.7.9). Catalysed by UTP--glucose-1-phosphate uridylyltransferase: gtaB (BpOF4_06590).
2) UDP-glucose => Amylose. Reaction R00292. No gene is listed for this step.
3) From the substrate of step 1: D-Glucose 1-phosphate => ADP-glucose. ATP + D-Glucose 1-phosphate <=> Diphosphate + ADP-glucose (R00948, EC 2.7.7.27). Catalysed by glucose-1-phosphate adenylyltransferase: glgD (BpOF4_11170), glgC (BpOF4_11175).
4) ADP-glucose => Amylose. ADP-glucose + Amylose <=> ADP + Amylose (R02421, EC 2.4.1.21). Catalysed by starch synthase: glgA (BpOF4_11165).
5) Amylose <=> Starch (R02110, EC 2.4.1.18). Catalysed by 1,4-alpha-glucan branching enzyme: BpOF4_13925.

## Glycogen degradation, glycogen => glucose-6P (module M00855, partly present)
1) Starch => D-Glucose 1-phosphate. Starch + Orthophosphate <=> Amylose + D-Glucose 1-phosphate (R02111, EC 2.4.1.1). Catalysed by glycogen phosphorylase: glgP (BpOF4_11160); pullulanase: BpOF4_04230.
2) D-Glucose 1-phosphate <=> D-Glucose 6-phosphate (R08639, EC 5.4.2.2). Catalysed by phosphoglucomutase: pgcA (BpOF4_11205).

## Further reactions
* D-Glucose => D-Glucose 6-phosphate. ATP + D-Glucose <=> ADP + D-Glucose 6-phosphate (R00299, EC 2.7.1.2). Catalysed by glucokinase: glcK (BpOF4_14010).
* D-Glucose 6-phosphate <=> D-Fructose 6-phosphate (R00771, EC 5.3.1.9). Catalysed by glucose-6-phosphate isomerase: pgi (BpOF4_04585).
* alpha,alpha'-Trehalose 6-phosphate => D-Glucose + D-Glucose 6-phosphate. H2O + alpha,alpha'-Trehalose 6-phosphate <=> D-Glucose + D-Glucose 6-phosphate (R00837, EC 3.2.1.93). Catalysed by trehalose-6-phosphate hydrolase: BpOF4_10350.
* alpha,alpha-Trehalose => alpha,alpha'-Trehalose 6-phosphate. alpha,alpha-Trehalose + Protein N(pi)-phospho-L-histidine <=> alpha,alpha'-Trehalose 6-phosphate + Protein histidine (R02780, EC 2.7.1.201). Catalysed by sugar PTS system EIIA component: ypqE (BpOF4_14615); trehalose PTS system EIIBC or EIIBCA component: treP (BpOF4_10345).
* Cellobiose => D-Glucose. Cellobiose + H2O <=> 2 D-Glucose (R00306, EC 3.2.1.21). Catalysed by beta-glucosidase: BpOF4_18015.
* Cellodextrin => Cellobiose + D-Glucose. Cellodextrin + (n-2) H2O <=> (n-2) D-Glucose + Cellobiose (R02887, EC 3.2.1.21). Catalysed by beta-glucosidase: BpOF4_18015.
* Starch <=> Dextrin + Maltose (R02112, EC 3.2.1.133). Catalysed by cyclomaltodextrinase / maltogenic alpha-amylase / neopullulanase: BpOF4_02350, BpOF4_06665.
* Maltose => D-Glucose. Maltose + H2O <=> 2 D-Glucose (R00028, EC 3.2.1.20). Catalysed by alpha-glucosidase: BpOF4_07420.
* Maltose => Maltose 6'-phosphate. Protein N(pi)-phospho-L-histidine + Maltose <=> Protein histidine + Maltose 6'-phosphate (R04111, EC 2.7.1.208). Catalysed by sugar PTS system EIIA component: ypqE; maltose PTS system EIICB or EIICBA component: ptsG (BpOF4_07425).
* Maltose 6'-phosphate => Maltose. Maltose 6'-phosphate + H2O <=> Maltose + Orthophosphate (R10486, EC 3.1.3.90). Catalysed by maltose 6'-phosphate phosphatase: akc3 (BpOF4_07430).
* Dextrin => D-Glucose. Dextrin + H2O <=> D-Glucose + Dextrin (R01791, EC 3.2.1.10). Catalysed by oligo-1,6-glucosidase: BpOF4_02345, BpOF4_04655.
* Cyclomaltodextrin => Maltodextrin. Cyclomaltodextrin + H2O <=> Maltodextrin (R03122, EC 3.2.1.54). Catalysed by cyclomaltodextrinase / maltogenic alpha-amylase / neopullulanase: BpOF4_02350, BpOF4_06665.
* Maltodextrin => Maltose. Maltodextrin + H2O <=> Maltose (R11262, EC 3.2.1.133). Catalysed by cyclomaltodextrinase / maltogenic alpha-amylase / neopullulanase: BpOF4_02350, BpOF4_06665.
* Sucrose => D-Glucose + D-Fructose. Sucrose + H2O <=> D-Fructose + D-Glucose (R00801, EC 3.2.1.10, 3.2.1.20, 3.2.1.26). Catalysed by oligo-1,6-glucosidase: BpOF4_02345, BpOF4_04655; alpha-glucosidase: BpOF4_07420; beta-fructofuranosidase: sacA (BpOF4_07355).
* D-Fructose => D-Fructose 6-phosphate. ATP + D-Fructose <=> ADP + D-Fructose 6-phosphate (R00760, EC 2.7.1.4). Catalysed by fructokinase: pfkB (BpOF4_14625).
* Sucrose => Sucrose 6-phosphate. Sucrose + Protein N(pi)-phospho-L-histidine <=> Sucrose 6-phosphate + Protein histidine (R00811, EC 2.7.1.211). Catalysed by sucrose PTS system EIIBCA or EIIBC component: scrA (BpOF4_07340), murP (BpOF4_17915).
* Sucrose 6-phosphate => D-Fructose + D-Glucose 6-phosphate. Sucrose 6-phosphate + H2O <=> D-Fructose + D-Glucose 6-phosphate (R03921, EC 3.2.1.26). Catalysed by beta-fructofuranosidase: sacA.
* Isomaltose => D-Glucose. Isomaltose + H2O <=> alpha-D-Glucose + D-Glucose (R01718, EC 3.2.1.10). Catalysed by oligo-1,6-glucosidase: BpOF4_02345, BpOF4_04655.
* beta-D-Glucoside => D-Glucose. beta-D-Glucoside + H2O <=> D-Glucose + ROH (R03527, EC 3.2.1.21). Catalysed by beta-glucosidase: BpOF4_18015.

## Modules complete in this genome
* Glycogen biosynthesis, glucose-1P => glycogen/starch (M00854)
